Peptidoglycan biosynthesis in Thermanaerovibrio acidaminovorans DSM 6589

Class: Cell wall biogenesis. Proteins placed by automatic annotation (unreviewed entries).

Member: D-alanine--D-alanine ligase (EC 6.3.2.4). Genes: ddl (Taci_1244, D1B634)
  2 D-alanine + ATP = D-alanyl-D-alanine + ADP + phosphate + H(+) [RHEA:11224]
Member: UDP-N-acetylmuramate dehydrogenase (EC 1.3.1.98). Genes: murB (Taci_0874, D1BA04)
  UDP-N-acetyl-alpha-D-muramate + NADP(+) = UDP-N-acetyl-3-O-(1-carboxyvinyl)-alpha-D-glucosamine + NADPH + H(+) [RHEA:12248]
Member: UDP-N-acetylmuramoyl-L-alanine--D-glutamate ligase (EC 6.3.2.9). Genes: murD (Taci_0870, D1BA00)
  UDP-N-acetyl-alpha-D-muramoyl-L-alanine + D-glutamate + ATP = UDP-N-acetyl-alpha-D-muramoyl-L-alanyl-D-glutamate + ADP + phosphate + H(+) [RHEA:16429]
Member: UDP-N-acetylglucosamine 1-carboxyvinyltransferase (EC 2.5.1.7). Genes: murA (Taci_0939, D1BA68)
  phosphoenolpyruvate + UDP-N-acetyl-alpha-D-glucosamine = UDP-N-acetyl-3-O-(1-carboxyvinyl)-alpha-D-glucosamine + phosphate [RHEA:18681]
Member: UDP-N-acetylmuramate--L-alanine ligase (EC 6.3.2.8). Genes: murC (Taci_0873, D1BA03)
  UDP-N-acetyl-alpha-D-muramate + L-alanine + ATP = UDP-N-acetyl-alpha-D-muramoyl-L-alanine + ADP + phosphate + H(+) [RHEA:23372]
Member: UDP-N-acetylmuramoyl-L-alanyl-D-glutamate--2,6-diaminopimelate ligase (EC 6.3.2.13). Genes: murE (Taci_0867, D1B9Z7)
  UDP-N-acetyl-alpha-D-muramoyl-L-alanyl-D-glutamate + meso-2,6-diaminopimelate + ATP = UDP-N-acetyl-alpha-D-muramoyl-L-alanyl-gamma-D-glutamyl-meso-2,6-diaminopimelate + ADP + phosphate + H(+) [RHEA:23676]
Member: peptidoglycan glycosyltransferase (EC 2.4.99.28). Genes: rodA (Taci_1203, D1B5Z4)
  [GlcNAc-(1->4)-Mur2Ac(oyl-L-Ala-gamma-D-Glu-L-Lys-D-Ala-D-Ala)](n)-di-trans,octa-cis-undecaprenyl diphosphate + beta-D-GlcNAc-(1->4)-Mur2Ac(oyl-L-Ala-gamma-D-Glu-L-Lys-D-Ala-D-Ala)-di-trans,octa-cis-undecaprenyl diphosphate = [GlcNAc-(1->4)-Mur2Ac(oyl-L-Ala-gamma-D-Glu-L-Lys-D-Ala-D-Ala)](n+1)-di-trans,octa-cis-undecaprenyl diphosphate + di-trans,octa-cis-undecaprenyl diphosphate + H(+) [RHEA:23708]
Member: phospho-N-acetylmuramoyl-pentapeptide-transferase (EC 2.7.8.13). Genes: mraY (Taci_0869, D1B9Z9)
  UDP-N-acetyl-alpha-D-muramoyl-L-alanyl-gamma-D-glutamyl-meso-2,6-diaminopimeloyl-D-alanyl-D-alanine + di-trans,octa-cis-undecaprenyl phosphate = di-trans,octa-cis-undecaprenyl diphospho-N-acetyl-alpha-D-muramoyl-L-alanyl-D-glutamyl-meso-2,6-diaminopimeloyl-D-alanyl-D-alanine + UMP [RHEA:28386]
Other members. Genes: murJ (Taci_1235, D1B625), Taci_0578 (D1B961)
